Glutathione metabolism - Exiguobacterium alkaliphilum
KEGG pathway eap00480
Organism: Exiguobacterium alkaliphilum (Prokaryotes > Bacteria > Bacilli > Exiguobacterium)
Genes are placed on KEGG's reference pathway by orthology. The organism may not use every step.
Class: Metabolism > Metabolism of other amino acids

Glutathione biosynthesis, glutamate => glutathione (module M00118, partly present)
1. L-Glutamate => gamma-L-Glutamyl-L-cysteine. ATP + L-Glutamate + L-Cysteine <=> ADP + Orthophosphate + gamma-L-Glutamyl-L-cysteine (R00894, EC 6.3.2.2). Catalysed by glutamate---cysteine ligase: gshAB (KB235_03430).
2. gamma-L-Glutamyl-L-cysteine => Glutathione. ATP + gamma-L-Glutamyl-L-cysteine + Glycine <=> ADP + Orthophosphate + Glutathione (R00497, EC 6.3.2.3). Catalysed by glutamate---cysteine ligase / glutathione synthase: gshAB.

Further reactions
  NADPH + Glutathione disulfide => NADP+ + Glutathione. 2 Glutathione + NADP+ <=> Glutathione disulfide + NADPH + H+ (R00115, EC 1.8.1.7). Catalysed by glutathione reductase (NADPH): KB235_12335, KB235_15205.
  Glutathione => Glutathione disulfide. Hydrogen peroxide + 2 Glutathione <=> Glutathione disulfide + 2 H2O (R00274, EC 1.11.1.9). Catalysed by glutathione peroxidase: KB235_12535.
  Cys-Gly => Glycine + L-Cysteine. Cys-Gly + H2O <=> L-Cysteine + Glycine (R00899, EC 3.4.11.1). Catalysed by leucyl aminopeptidase: KB235_06630.
  R-S-Cysteinylglycine => S-Substituted L-cysteine + Glycine. R-S-Cysteinylglycine + H2O <=> S-Substituted L-cysteine + Glycine (R04951, EC 3.4.11.1). Catalysed by leucyl aminopeptidase: KB235_06630.
  NADP+ => NADPH. Isocitrate + NADP+ <=> 2-Oxoglutarate + CO2 + NADPH + H+ (R00267, EC 1.1.1.42). Catalysed by isocitrate dehydrogenase: icd (KB235_07105).
  NADP+ => NADPH. 6-Phospho-D-gluconate + NADP+ <=> D-Ribulose 5-phosphate + CO2 + NADPH + H+ (R01528, EC 1.1.1.44). Catalysed by 6-phosphogluconate dehydrogenase: gnd (KB235_04490), gnd (KB235_04580).
  Putrescine => Spermidine. S-Adenosylmethioninamine + Putrescine <=> 5'-Methylthioadenosine + Spermidine (R01920, EC 2.5.1.16). Catalysed by spermidine synthase: speE (KB235_03620).
  Cadaverine => Aminopropylcadaverine. S-Adenosylmethioninamine + Cadaverine <=> 5'-Methylthioadenosine + Aminopropylcadaverine (R08359, EC 2.5.1.16). Catalysed by spermidine synthase: speE.
